Lipoprotein biosynthesis (N-acyl transfer) in Rhodospirillum centenum SW

Class: Protein modification. Proteins placed by automatic annotation (unreviewed entries).

Member: apolipoprotein N-acyltransferase (EC 2.3.1.269). Genes: lnt (RC1_2974, B6IVL8)
  N-terminal S-1,2-diacyl-sn-glyceryl-L-cysteinyl-[lipoprotein] + a glycerophospholipid = N-acyl-S-1,2-diacyl-sn-glyceryl-L-cysteinyl-[lipoprotein] + a 2-acyl-sn-glycero-3-phospholipid + H(+) [RHEA:48228]
